Glycerolipid metabolism - Zerene cesonia (dogface butterfly)
KEGG pathway zce00561
Organism: Zerene cesonia (dogface butterfly) (Eukaryotes > Animals > Insects > Lepidoptera)
Projected from a reference pathway through KEGG orthologs, so not all of it need apply to this organism.
Class: Metabolism > Lipid metabolism

Triacylglycerol biosynthesis (module M00089, complete in this genome)
Step 1: sn-Glycerol 3-phosphate => 1-Acyl-sn-glycerol 3-phosphate. sn-Glycerol 3-phosphate + Acyl-CoA <=> 1-Acyl-sn-glycerol 3-phosphate + CoA (R00851, EC 2.3.1.15). Catalysed by glycerol-3-phosphate O-acyltransferase 1/2: mino (119837750); glycerol-3-phosphate O-acyltransferase 3/4: Gpat4 (119838882).
Step 2: 1-Acyl-sn-glycerol 3-phosphate => Phosphatidate. Phosphatidate + CoA <=> 1-Acyl-sn-glycerol 3-phosphate + Acyl-CoA (R02241, EC 2.3.1.51). Catalysed by lysophosphatidate acyltransferase: Agpat1 (119830114), 119830219, 119830231; lysocardiolipin and lysophospholipid acyltransferase: 119833818; lysophospholipid acyltransferase 1/2: oys (119832275); lysophosphatidic acid acyltransferase / lysophosphatidylinositol acyltransferase: 119831513.
Step 3: Phosphatidate => 1,2-Diacyl-sn-glycerol. Phosphatidate + H2O <=> 1,2-Diacyl-sn-glycerol + Orthophosphate (R02239, EC 3.1.3.4). Catalysed by phospholipid phosphatase: 119831594, 119831668, 119831896, 119831897, 119831910, 119831985, 119832033; phosphatidate phosphatase LPIN: Lpin (119829282); diacylglycerol diphosphate phosphatase / phosphatidate phosphatase: Alg10 (119839061).
Step 4: 1,2-Diacyl-sn-glycerol => Triacylglycerol. Triacylglycerol + CoA <=> 1,2-Diacyl-sn-glycerol + Acyl-CoA (R02251, EC 2.3.1.20). Catalysed by diacylglycerol O-acyltransferase 1: mdy (119830300).

Acylglycerol degradation (module M00098, complete in this genome)
Step 1: Triacylglycerol => 1,2-Diacyl-sn-glycerol. Triacylglycerol + H2O <=> 1,2-Diacyl-sn-glycerol + Fatty acid (R02250, EC 3.1.1.3). Catalysed by pancreatic triacylglycerol lipase: 119831061, 119831360, 119837117.
Step 2: 1,2-Diacyl-sn-glycerol => 1-Acylglycerol. 1,2-Diacyl-sn-glycerol + H2O <=> 1-Acylglycerol + Fatty acid (R02687, EC 3.1.1.3). Catalysed by pancreatic triacylglycerol lipase: 119831061, 119831360, 119837117.
Step 3: 1-Acylglycerol => Glycerol. 1-Acylglycerol + H2O <=> Glycerol + Fatty acid (R01351, EC 3.1.1.23). Catalysed by abhydrolase domain-containing protein 16A: 119835648.

Further reactions
Glycerol => sn-Glycerol 3-phosphate. ATP + Glycerol <=> ADP + sn-Glycerol 3-phosphate (R00847, EC 2.7.1.30). Catalysed by glycerol kinase: Gk-2 (119834999), Gk1 (119835724), Gk2 (119836075).
1-Acylglycerol => 1-Acyl-sn-glycerol 3-phosphate. ATP + 1-Acylglycerol <=> ADP + 1-Acyl-sn-glycerol 3-phosphate (R02757, EC 2.7.1.94). Catalysed by acylglycerol kinase: Mulk (119834263).
1-Acylglycerol => 1,2-Diacyl-sn-glycerol. Acyl-CoA + 1-Acylglycerol <=> CoA + 1,2-Diacyl-sn-glycerol (R03755, EC 2.3.1.22). Catalysed by 2-acylglycerol O-acyltransferase 2: 119840372; DGAT1/2-independent enzyme synthesizing storage lipids: 119836893.
1,2-Diacyl-sn-glycerol => Phosphatidate. ATP + 1,2-Diacyl-sn-glycerol <=> ADP + Phosphatidate (R02240, EC 2.7.1.107). Catalysed by diacylglycerol kinase (ATP): 119830445, Dgkepsilon (119832274), rdgA (119833198), Dgk (119836533), 119838822.
1-Acylglycerol => 1,2-Diacyl-sn-glycerol. 2,3-Dehydroacyl-CoA + 1-Acylglycerol <=> CoA + 1,2-Diacyl-sn-glycerol (R03756, EC 2.3.1.22). Catalysed by 2-acylglycerol O-acyltransferase 2: 119840372; DGAT1/2-independent enzyme synthesizing storage lipids: 119836893.
Glycerol <=> D-Glyceraldehyde. Glycerol + NAD+ <=> D-Glyceraldehyde + NADH + H+ (R01036, EC 1.1.1.21). Catalysed by aldehyde reductase: 119832373, 119838915, 119838931.
D-Glyceraldehyde <=> D-Glycerate. D-Glyceraldehyde + NAD+ + H2O <=> D-Glycerate + NADH + H+ (R01752, EC 1.2.1.3). Catalysed by aldehyde dehydrogenase (NAD+): 119834169, 119834170, Aldh (119839577), 119840416, 119840434, 119840571; aldehyde dehydrogenase family 7 member A1: Aldh7A1 (119835078).
D-Glycerate => 2-Phospho-D-glycerate. D-Glycerate + ATP <=> 2-Phospho-D-glycerate + ADP (R08572, EC 2.7.1.165). Catalysed by glycerate 2-kinase: 119837929.
Glycerol <=> D-Glyceraldehyde. Glycerol + NADP+ <=> D-Glyceraldehyde + NADPH + H+ (R01041, EC 1.1.1.2, 1.1.1.21). Catalysed by alcohol dehydrogenase (NADP+): 119828455, 119828550; aldehyde reductase: 119832373, 119838915, 119838931.

Compounds on the reference map, across all species
UDP-glucose; Acyl-CoA; sn-Glycerol 3-phosphate; D-Glucose 1-phosphate; Glycerone phosphate; Glycerol; Fatty acid; Acyl-[acyl-carrier protein]; Glycerone; 3-Phospho-D-glycerate; D-Glycerate; Phosphatidate; Triacylglycerol; D-Glyceraldehyde; 2-Phospho-D-glycerate; 1,2-Diacyl-sn-glycerol; 1-Acyl-sn-glycerol 3-phosphate; 3-Hydroxypropanal; 1-Acylglycerol; Acyl phosphate; Propane-1,3-diol; 1,2-Diacyl-3-beta-D-galactosyl-sn-glycerol; 3-D-Glucosyl-1,2-diacylglycerol; 2-Acyl-3-O-(beta-D-galactosyl)-sn-glycerol; 1,2-Diacyl-3-[3-(alpha-D-N-acetylneuraminyl)-beta-D-galactosyl]-sn-glycerol; 3-beta-D-Galactosyl-sn-glycerol; Digalactosyl-diacylglycerol; Acyl1-monogalactosyl-diacylglycerol; Diglucosyldiacylglycerol; Glycerophosphoglycoglycerolipid; Lipoteichoic acid; 1,2-Diacyl-3-alpha-D-glucosyl-sn-glycerol; alpha-Kojibiosyldiacylglycerol; UDP-6-sulfoquinovose; Sulfoquinovosyldiacylglycerol; Glycerophosphoglycoglycerolipid; Lipoteichoic acid; 1,2-Diacyl-3-O-[beta-D-galactosyl-(1->6)-beta-D-galactosyl]-sn-glycerol

Modules complete in this genome
Acylglycerol degradation (M00098)
Triacylglycerol biosynthesis (M00089)

Related pathways
Glycolysis / Gluconeogenesis; Fatty acid degradation; Glycerophospholipid metabolism
